NAD(+) biosynthesis in Sulfurisoma sediminicola

Class: Cofactor biosynthesis. Proteins placed by automatic annotation (unreviewed entries).

Sub-pathway: iminoaspartate from L-aspartate (oxidase route)
Step 1 of 1: L-aspartate oxidase (EC 1.4.3.16). Genes: DFR35_1621 (A0A497XE39)
  L-aspartate + O2 = iminosuccinate + H2O2 [RHEA:25876]

Sub-pathway: quinolinate from iminoaspartate
Step 1 of 1: quinolinate synthase (EC 2.5.1.72). Genes: nadA (DFR35_0473, A0A497XKL1)
  iminosuccinate + dihydroxyacetone phosphate = quinolinate + phosphate + 2 H2O + H(+) [RHEA:25888]

Sub-pathway: nicotinate D-ribonucleotide from quinolinate
Step 1 of 1: nicotinate-nucleotide diphosphorylase (carboxylating) (EC 2.4.2.19). Genes: DFR35_1918 (A0A497XE53)
  nicotinate beta-D-ribonucleotide + CO2 + diphosphate = quinolinate + 5-phospho-alpha-D-ribose 1-diphosphate + 2 H(+) [RHEA:12733]

Sub-pathway: deamido-NAD(+) from nicotinate D-ribonucleotide
Step 1 of 1: nicotinate-nucleotide adenylyltransferase (EC 2.7.7.18). Genes: nadD (DFR35_0865, A0A497XM24)
  nicotinate beta-D-ribonucleotide + ATP + H(+) = deamido-NAD(+) + diphosphate [RHEA:22860]

Sub-pathway: NAD(+) from deamido-NAD(+) (L-Gln route)
Step 1 of 1: NAD(+) synthase (glutamine-hydrolyzing) (EC 6.3.5.1). Genes: nadE (DFR35_0088, A0A497XI66)
  deamido-NAD(+) + L-glutamine + ATP + H2O = L-glutamate + AMP + diphosphate + NAD(+) + H(+) [RHEA:24384]
